Organism: Corynebacterium resistens DSM 45100. Proteins placed by automatic annotation (unreviewed entries).

Sub-pathway: isopentenyl diphosphate from 1-deoxy-D-xylulose 5-phosphate
Step 1 of 6: 1-deoxy-D-xylulose-5-phosphate reductoisomerase (EC 1.1.1.267). Genes: dxr (CRES_1257, F8DYA2)
  2-C-methyl-D-erythritol 4-phosphate + NADP(+) = 1-deoxy-D-xylulose 5-phosphate + NADPH + H(+) [RHEA:13717]
Step 2 of 6: 2-C-methyl-D-erythritol 4-phosphate cytidylyltransferase (EC 2.7.7.60). Genes: ispD (CRES_0214, F8E223)
  2-C-methyl-D-erythritol 4-phosphate + CTP + H(+) = 4-CDP-2-C-methyl-D-erythritol + diphosphate [RHEA:13429]
Step 3 of 6: 4-(cytidine 5'-diphospho)-2-C-methyl-D-erythritol kinase (EC 2.7.1.148). Genes: ispE (CRES_1644, F8E0K7)
  4-CDP-2-C-methyl-D-erythritol + ATP = 4-CDP-2-C-methyl-D-erythritol 2-phosphate + ADP + H(+) [RHEA:18437]
Step 4 of 6: 2-C-methyl-D-erythritol 2,4-cyclodiphosphate synthase (EC 4.6.1.12). Genes: ispF (CRES_0215, F8E224)
  4-CDP-2-C-methyl-D-erythritol 2-phosphate = 2-C-methyl-D-erythritol 2,4-cyclic diphosphate + CMP [RHEA:23864]
Step 5 of 6: (E)-4-hydroxy-3-methylbut-2-enyl-diphosphate synthase (flavodoxin) (EC 1.17.7.3). Genes: ispG (CRES_1255, F8DYA0)
  (2E)-4-hydroxy-3-methylbut-2-enyl diphosphate + oxidized [flavodoxin] + H2O + 2 H(+) = 2-C-methyl-D-erythritol 2,4-cyclic diphosphate + reduced [flavodoxin] [RHEA:43604]
Step 6 of 6: 4-hydroxy-3-methylbut-2-enyl diphosphate reductase (EC 1.17.7.4). Genes: ispH (CRES_1585, F8E067)
  isopentenyl diphosphate + 2 oxidized [2Fe-2S]-[ferredoxin] + H2O = (2E)-4-hydroxy-3-methylbut-2-enyl diphosphate + 2 reduced [2Fe-2S]-[ferredoxin] + 2 H(+) [RHEA:24488]
  dimethylallyl diphosphate + 2 oxidized [2Fe-2S]-[ferredoxin] + H2O = (2E)-4-hydroxy-3-methylbut-2-enyl diphosphate + 2 reduced [2Fe-2S]-[ferredoxin] + 2 H(+) [RHEA:24825]

Pathway: isopentenyl diphosphate biosynthesis via DXP pathway (isoprenoid biosynthesis) in Corynebacterium resistens DSM 45100.
